Amino acid metabolism > degradation > lysine > bifunctional lysine ketoglutarate reductase and saccharopine dehydrogenase
Durio zibethinus, MapMan bin assignment (PLAZA 5.0)

Identifier: 4.2.4.1
Parent bin: Amino acid metabolism > degradation > lysine

Genes assigned to this bin (3):
- Duzib168G0708
- Duzib168G0961
- Duzib150G0139
